Pathway: Alanine, aspartate and glutamate metabolism - Pyrenophora tritici-repentis
KEGG pathway ptrr00250
Organism: Pyrenophora tritici-repentis (Eukaryotes > Fungi > Ascomycetes > Dothideomycetes)
Derived from the reference map by orthology, which does not show that the pathway is active here.
Class: Metabolism > Amino acid metabolism

GABA (gamma-Aminobutyrate) shunt (module M00027, complete in this genome)
Step 1: L-Glutamate => 4-Aminobutanoate. L-Glutamate <=> 4-Aminobutanoate + CO2 (R00261, EC 4.1.1.15). Catalysed by glutamate decarboxylase: PtrM4_101230 (6344405), PtrM4_049180 (6344694), PtrM4_079440 (6348841).
Step 2: 4-Aminobutanoate <=> Succinate semialdehyde. 4-Aminobutanoate + 2-Oxoglutarate <=> Succinate semialdehyde + L-Glutamate (R01648, EC 2.6.1.19). Catalysed by 4-aminobutyrate aminotransferase: PtrM4_066080 (6341239); 4-aminobutyrate aminotransferase / (S)-3-amino-2-methylpropionate transaminase: PtrM4_093230 (6342202).
Step 3: Succinate semialdehyde => Succinate. Succinate semialdehyde + NAD+ + H2O <=> Succinate + NADH + H+ (R00713, EC 1.2.1.16). Catalysed by succinate-semialdehyde dehydrogenase / glutarate-semialdehyde dehydrogenase: PtrM4_041520 (6345503). Alternatively: Succinate semialdehyde + NADP+ + H2O <=> Succinate + NADPH + H+ (R00714, EC 1.2.1.16, 1.2.1.79). Catalysed by succinate-semialdehyde dehydrogenase / glutarate-semialdehyde dehydrogenase: PtrM4_041520.

Further reactions
  L-Glutamate <=> Ammonia + 2-Oxoglutarate. L-Glutamate + NAD+ + H2O <=> 2-Oxoglutarate + Ammonia + NADH + H+ (R00243, EC 1.4.1.2). Catalysed by glutamate dehydrogenase: PtrM4_001820 (6349794).
  L-Glutamine + 2-Oxoglutarate => L-Glutamate. 2 L-Glutamate + NAD+ <=> L-Glutamine + 2-Oxoglutarate + NADH + H+ (R00093, EC 1.4.1.14). Catalysed by glutamate synthase (NADH): PtrM4_092930 (6342223).
  L-Glutamate <=> Ammonia + 2-Oxoglutarate. L-Glutamate + NADP+ + H2O <=> 2-Oxoglutarate + Ammonia + NADPH + H+ (R00248, EC 1.4.1.4). Catalysed by glutamate dehydrogenase (NADP+): PtrM4_091750 (6342318).
  L-Glutamate => L-Glutamine. ATP + L-Glutamate + Ammonia <=> ADP + Orthophosphate + L-Glutamine (R00253, EC 6.3.1.2). Catalysed by glutamine synthetase: PtrM4_022330 (6339080), PtrM4_110620 (6343662).
  L-Glutamine => Ammonia + L-Glutamate. L-Glutamine + H2O <=> L-Glutamate + Ammonia (R00256, EC 6.3.5.5). Catalysed by carbamoyl-phosphate synthase large subunit: PtrM4_141050 (6345858); carbamoyl-phosphate synthase small subunit: PtrM4_126320 (6347703); carbamoyl-phosphate synthase / aspartate carbamoyltransferase: PtrM4_033780 (6347189).
  L-Glutamine => Carbamoyl phosphate. 2 ATP + L-Glutamine + HCO3- + H2O <=> 2 ADP + Orthophosphate + L-Glutamate + Carbamoyl phosphate (R00575, EC 6.3.5.5). Catalysed by carbamoyl-phosphate synthase large subunit: PtrM4_141050; carbamoyl-phosphate synthase small subunit: PtrM4_126320; carbamoyl-phosphate synthase / aspartate carbamoyltransferase: PtrM4_033780.
  2-Oxoglutaramate => 2-Oxoglutarate. 2-Oxoglutaramate + H2O <=> 2-Oxoglutarate + Ammonia (R00269, EC 3.5.1.3). Catalysed by omega-amidase: PtrM4_117210 (6343008).
  L-Glutamine => D-Glucosamine 6-phosphate. L-Glutamine + D-Fructose 6-phosphate <=> L-Glutamate + D-Glucosamine 6-phosphate (R00768, EC 2.6.1.16). Catalysed by glutamine---fructose-6-phosphate transaminase (isomerizing): PtrM4_032050 (6347033).
  L-Glutamine => 5-Phosphoribosylamine. 5-Phosphoribosylamine + Diphosphate + L-Glutamate <=> L-Glutamine + 5-Phospho-alpha-D-ribose 1-diphosphate + H2O (R01072, EC 2.4.2.14). Catalysed by amidophosphoribosyltransferase: PtrM4_106070 (6344065).
  (S)-1-Pyrroline-5-carboxylate <=> L-Glutamate. (S)-1-Pyrroline-5-carboxylate + NAD+ + 2 H2O <=> L-Glutamate + NADH + H+ (R00707, EC 1.2.1.88). Catalysed by 1-pyrroline-5-carboxylate dehydrogenase: PtrM4_012630 (6339228).
  (S)-1-Pyrroline-5-carboxylate <=> L-Glutamate. (S)-1-Pyrroline-5-carboxylate + NADP+ + 2 H2O <=> L-Glutamate + NADPH + H+ (R00708, EC 1.2.1.88). Catalysed by 1-pyrroline-5-carboxylate dehydrogenase: PtrM4_012630.
  L-Alanine <=> Pyruvate. L-Alanine + 2-Oxoglutarate <=> Pyruvate + L-Glutamate (R00258, EC 2.6.1.2). Catalysed by alanine transaminase: PtrM4_049840 (6344753).
  L-Alanine => Pyruvate. L-Alanine + Glyoxylate <=> Pyruvate + Glycine (R00369, EC 2.6.1.44). Catalysed by alanine-glyoxylate transaminase / serine-glyoxylate transaminase / serine-pyruvate transaminase: PtrM4_091230 (6342369).
  2-Oxosuccinamate => Oxaloacetate. 2-Oxosuccinamate + H2O <=> Oxaloacetate + Ammonia (R00348, EC 3.5.1.3). Catalysed by omega-amidase: PtrM4_117210.
  L-Aspartate <=> Oxaloacetate. L-Aspartate + 2-Oxoglutarate <=> Oxaloacetate + L-Glutamate (R00355, EC 2.6.1.1). Catalysed by aspartate aminotransferase, cytoplasmic: PtrM4_066750 (6341305); aspartate aminotransferase, mitochondrial: PtrM4_101910 (6344340).
  L-Aspartate => Oxaloacetate. L-Aspartate + H2O + Oxygen <=> Oxaloacetate + Ammonia + Hydrogen peroxide (R00357, EC 1.4.3.2). Catalysed by L-amino-acid oxidase: PtrM4_052780 (6344995).
  L-Asparagine => L-Aspartate. L-Asparagine + H2O <=> L-Aspartate + Ammonia (R00485, EC 3.5.1.1). Catalysed by L-asparaginase: PtrM4_053480 (6345057), PtrM4_034400 (6347255).
  L-Aspartate <=> L-Asparagine. ATP + L-Aspartate + L-Glutamine + H2O <=> AMP + Diphosphate + L-Asparagine + L-Glutamate (R00578, EC 6.3.5.4). Catalysed by asparagine synthase (glutamine-hydrolysing): PtrM4_088220 (6342652), PtrM4_132880 (6349303).
  L-Aspartate => N6-(1,2-Dicarboxyethyl)-AMP. GTP + IMP + L-Aspartate <=> GDP + Orthophosphate + N6-(1,2-Dicarboxyethyl)-AMP (R01135, EC 6.3.4.4). Catalysed by adenylosuccinate synthase: PtrM4_070010 (6341603).
  N6-(1,2-Dicarboxyethyl)-AMP => Fumarate. N6-(1,2-Dicarboxyethyl)-AMP <=> Fumarate + AMP (R01083, EC 4.3.2.2). Catalysed by adenylosuccinate lyase: PtrM4_020230 (6339712).
  L-Aspartate => N-Carbamoyl-L-aspartate. Carbamoyl phosphate + L-Aspartate <=> Orthophosphate + N-Carbamoyl-L-aspartate (R01397, EC 2.1.3.2). Catalysed by carbamoyl-phosphate synthase / aspartate carbamoyltransferase: PtrM4_033780.
  L-Aspartate => N-(L-Arginino)succinate. ATP + L-Citrulline + L-Aspartate <=> AMP + Diphosphate + N-(L-Arginino)succinate (R01954, EC 6.3.4.5). Catalysed by argininosuccinate synthase: PtrM4_052590 (6344979).
  N-(L-Arginino)succinate => Fumarate. N-(L-Arginino)succinate <=> Fumarate + L-Arginine (R01086, EC 4.3.2.1). Catalysed by argininosuccinate lyase: PtrM4_106190 (6344053).

Modules complete in this genome
  GABA (gamma-Aminobutyrate) shunt (M00027)
